MapMan bin: Photosynthesis > photophosphorylation > photosystem II > PS-II complex > reaction center complex > component PsbI
Species: Brassica oleracea
Database: MapMan bin assignment (PLAZA 5.0)
Identifier: 1.1.1.2.1.6
Parent bin: Photosynthesis > photophosphorylation > photosystem II > PS-II complex > reaction center complex

Genes assigned to this bin (9):
BolC2t10576H, BolSC29t60445H, BolSC29t60524H, BolSC46t60981H, BolSC37t60774H, BolSC49t61203H, BolC7t41030H, BolSC29t60567H, BolSC45t60882H
